# Homologous recombination - Pantoea anthophila
KEGG pathway pano03440
Organism: Pantoea anthophila (Prokaryotes > Bacteria > Enterobacteria > Pantoea)
The steps and any description are KEGG's general ones. This genome's genes are matched to them by orthology.
Only part of this genome's gene assignments is listed here.
Class: Genetic Information Processing > Replication and repair

Homologous recombination (HR) is essential for the accurate repair of DNA double-strand breaks (DSBs), potentially lethal lesions. HR takes place in the late S-G2 phase of the cell cycle and involves the generation of a single-stranded region of DNA, followed by strand invasion, formation of a Holliday junction, DNA synthesis using the intact strand as a template, branch migration and resolution. It is investigated that RecA/Rad51 family proteins play a central role. The breast cancer susceptibility protein Brca2 and the RecQ helicase BLM (Bloom syndrome mutated) are tumor suppressors that maintain genome integrity, at least in part, through HR.

Genes
  pnp (OJ965_18725): polyribonucleotide nucleotidyltransferase [K00962; EC 2.7.7.8]
  ruvC (OJ965_10350): crossover junction endodeoxyribonuclease RuvC [K01159; EC 3.1.21.10]
  dnaB-PI (OJ965_02250): SPI-7-type island replicative DNA helicase [K02314; EC 5.6.2.3]
  dnaB (OJ965_19525): replicative DNA helicase [K02314; EC 5.6.2.3]
  dnaC (OJ965_02695): DNA replication protein DnaC [K02315]
  dnaG (OJ965_05590): DNA primase [K02316; EC 2.7.7.101]
  dnaT (OJ965_02690): DNA replication protein DnaT [K02317]
  polA (OJ965_02955): DNA polymerase I [K02335; EC 2.7.7.7]
  dnaE (OJ965_17250): DNA polymerase III subunit alpha [K02337; EC 2.7.7.7]
  dnaN (OJ965_02550): DNA polymerase III subunit beta [K02338; EC 2.7.7.7]
  OJ965_18565: DNA polymerase III subunit chi [K02339; EC 2.7.7.7]
  holA (OJ965_15870): DNA polymerase III subunit delta [K02340; EC 2.7.7.7]
  holB (OJ965_13865): DNA polymerase III subunit delta' [K02341; EC 2.7.7.7]
  dnaQ (OJ965_17110): DNA polymerase III subunit epsilon [K02342; EC 2.7.7.7]
  dnaX (OJ965_16260): DNA polymerase III subunit gamma/tau [K02343; EC 2.7.7.7]
  OJ965_18135: DNA polymerase III subunit psi [K02344; EC 2.7.7.7]
  OJ965_10435: DNA polymerase III subunit theta [K02345; EC 2.7.7.7]
  OJ965_11215: DNA polymerase III subunit theta [K02345; EC 2.7.7.7]
  priB (OJ965_05210): primosomal replication protein N [K02686]
  ssb1 (OJ965_19485): single-strand DNA-binding protein [K03111]
  OJ965_02215: DNA topoisomerase III [K03169; EC 5.6.2.1]
  OJ965_10855: DNA topoisomerase III [K03169; EC 5.6.2.1]
  OJ965_16650: AAA family ATPase [K03546]
  sbcD (OJ965_16645): DNA repair protein SbcD/Mre11 [K03547]
  ruvB (OJ965_10360): Holliday junction branch migration DNA helicase RuvB [K03551; EC 5.6.2.4]
  recA (OJ965_06730): recombination protein RecA [K03553]
  recD (OJ965_06400): exodeoxyribonuclease V subunit alpha [K03581; EC 3.1.11.5]
  recB (OJ965_06395): exodeoxyribonuclease V subunit beta [K03582; EC 3.1.11.5]
  recC (OJ965_06385): exodeoxyribonuclease V subunit gamma [K03583; EC 3.1.11.5]
  recO (OJ965_07230): DNA repair protein RecO (recombination protein O) [K03584]
  recF (OJ965_02555): DNA replication and repair protein RecF [K03629]
  recN (OJ965_07150): DNA repair protein RecN (Recombination protein N) [K03631]
  recQ (OJ965_20040): ATP-dependent DNA helicase RecQ [K03654; EC 5.6.2.4]
  recG (OJ965_03025): ATP-dependent DNA helicase RecG [K03655; EC 5.6.2.4]
  OJ965_13140: ATP-dependent helicase [K03657; EC 5.6.2.4]
  uvrD (OJ965_20070): DNA helicase II [K03657; EC 5.6.2.4]
  priA (OJ965_03380): primosomal protein N' [K04066; EC 5.6.2.4]
  OJ965_16275: primosomal replication protein [K04067]
  recR (OJ965_16250): recombination protein RecR [K06187]
  recJ (OJ965_06285): single-stranded-DNA-specific exonuclease [K07462; EC 3.1.-.-]
